Clusters of the STRING functional association network
Organism: Corchorus capsularis
Each line gives the genes, then the name.

CCACVL1_28527, CCACVL1_25001, CCACVL1_24920, CCACVL1_21477, CCACVL1_20491, CCACVL1_16745, CCACVL1_15280, CCACVL1_14899, CCACVL1_11644, CCACVL1_09048, CCACVL1_07974, CCACVL1_05512 -> tRNA methyltransferase complex, and mRNA pseudouridine synthesis
CCACVL1_28527, CCACVL1_25001, CCACVL1_21477, CCACVL1_15280, CCACVL1_14899, CCACVL1_09048, CCACVL1_05512 -> tRNA methyltransferase complex, and tRNA N1-guanine methylation
CCACVL1_30674, CCACVL1_28564, CCACVL1_28547, CCACVL1_26585, CCACVL1_25806, CCACVL1_24532, CCACVL1_24013, CCACVL1_22848, CCACVL1_22850, CCACVL1_22846, CCACVL1_22845, CCACVL1_22748, CCACVL1_21304, CCACVL1_18709, CCACVL1_17997, CCACVL1_17372, CCACVL1_17141, CCACVL1_16971, CCACVL1_16474, CCACVL1_15783, CCACVL1_15784, CCACVL1_14267, CCACVL1_11968, CCACVL1_11747, CCACVL1_08374, CCACVL1_07050, CCACVL1_05280, CCACVL1_05197, CCACVL1_05135, CCACVL1_04456, CCACVL1_04364, CCACVL1_03014, CCACVL1_02249, CCACVL1_01762, CCACVL1_01502, CCACVL1_01206 -> Mixed, incl. Peptide N-acetyl-beta-D-glucosaminyl asparaginase amidase A, and Sugar transmembrane transporter activity
CCACVL1_28564, CCACVL1_26585, CCACVL1_25806, CCACVL1_24532, CCACVL1_24013, CCACVL1_22848, CCACVL1_22850, CCACVL1_22846, CCACVL1_22845, CCACVL1_22748, CCACVL1_17997, CCACVL1_17372, CCACVL1_17141, CCACVL1_16971, CCACVL1_16474, CCACVL1_15783, CCACVL1_11968, CCACVL1_11747, CCACVL1_08374, CCACVL1_07050, CCACVL1_05280, CCACVL1_05197, CCACVL1_05135, CCACVL1_04456, CCACVL1_04364, CCACVL1_03014, CCACVL1_02249, CCACVL1_01762, CCACVL1_01502, CCACVL1_01206 -> Mixed, incl. Sugar transmembrane transporter activity, and Peptide N-acetyl-beta-D-glucosaminyl asparaginase amidase A
CCACVL1_28564, CCACVL1_26585, CCACVL1_25806, CCACVL1_24532, CCACVL1_22848, CCACVL1_22850, CCACVL1_22846, CCACVL1_22748, CCACVL1_17997, CCACVL1_17372, CCACVL1_17141, CCACVL1_16971, CCACVL1_16474, CCACVL1_15783, CCACVL1_11747, CCACVL1_08374, CCACVL1_07050, CCACVL1_05280, CCACVL1_04456, CCACVL1_04364, CCACVL1_03014, CCACVL1_02249, CCACVL1_01762, CCACVL1_01502 -> Mixed, incl. Peptide N-acetyl-beta-D-glucosaminyl asparaginase amidase A, and Sugar transmembrane transporter activity
CCACVL1_28564, CCACVL1_24532, CCACVL1_22850, CCACVL1_22846, CCACVL1_22748, CCACVL1_17997, CCACVL1_17141, CCACVL1_16971, CCACVL1_16474, CCACVL1_15783, CCACVL1_11747, CCACVL1_08374, CCACVL1_07050, CCACVL1_04456, CCACVL1_04364, CCACVL1_03014, CCACVL1_02249, CCACVL1_01762 -> Mostly uncharacterized, incl. Peptide N-acetyl-beta-D-glucosaminyl asparaginase amidase A, and LOTUS-like domain
CCACVL1_28564, CCACVL1_22850, CCACVL1_22846, CCACVL1_22748, CCACVL1_17997, CCACVL1_17141, CCACVL1_16971, CCACVL1_16474, CCACVL1_15783, CCACVL1_08374, CCACVL1_03014, CCACVL1_01762 -> Mostly uncharacterized, incl. Uroporphyrinogen decarboxylase HemE, and LOTUS-like domain
CCACVL1_28564, CCACVL1_22846, CCACVL1_22748, CCACVL1_17141, CCACVL1_16971, CCACVL1_16474 -> Mixed, incl. Uroporphyrinogen decarboxylase HemE, and LOTUS-like domain
CCACVL1_30562, CCACVL1_30093, CCACVL1_30013, CCACVL1_29269, CCACVL1_26317, CCACVL1_26168, CCACVL1_24331, CCACVL1_23085, CCACVL1_22844, CCACVL1_22849, CCACVL1_22853, CCACVL1_22047, CCACVL1_21582, CCACVL1_19947, CCACVL1_17149, CCACVL1_17150, CCACVL1_17061, CCACVL1_15635, CCACVL1_15295, CCACVL1_14811, CCACVL1_12806, CCACVL1_12649, CCACVL1_12513, CCACVL1_10556, CCACVL1_09787, CCACVL1_09328, CCACVL1_08918, CCACVL1_07820, CCACVL1_07753, CCACVL1_07734, CCACVL1_06319, CCACVL1_05996, CCACVL1_04517, CCACVL1_03971, CCACVL1_02421, CCACVL1_01737, CCACVL1_00545 -> Major facilitator, sugar transporter-like, and OST-HTH Associated domain
CCACVL1_30562, CCACVL1_30093, CCACVL1_29269, CCACVL1_26317, CCACVL1_26168, CCACVL1_24331, CCACVL1_23085, CCACVL1_22844, CCACVL1_22849, CCACVL1_22853, CCACVL1_22047, CCACVL1_21582, CCACVL1_19947, CCACVL1_17149, CCACVL1_17150, CCACVL1_15635, CCACVL1_15295, CCACVL1_14811, CCACVL1_12513, CCACVL1_10556, CCACVL1_09328, CCACVL1_08918, CCACVL1_07820, CCACVL1_07753, CCACVL1_07734, CCACVL1_05996, CCACVL1_04517, CCACVL1_03971, CCACVL1_02421, CCACVL1_01737, CCACVL1_00545 -> Sugar transporter, conserved site, and OST-HTH Associated domain
CCACVL1_30562, CCACVL1_29269, CCACVL1_26317, CCACVL1_26168, CCACVL1_23085, CCACVL1_22844, CCACVL1_22849, CCACVL1_22853, CCACVL1_21582, CCACVL1_19947, CCACVL1_15635, CCACVL1_15295, CCACVL1_14811, CCACVL1_12513, CCACVL1_10556, CCACVL1_09328, CCACVL1_08918, CCACVL1_07820, CCACVL1_07734, CCACVL1_05996, CCACVL1_03971, CCACVL1_01737, CCACVL1_00545 -> Major facilitator, sugar transporter-like
CCACVL1_29269, CCACVL1_26317, CCACVL1_26168, CCACVL1_23085, CCACVL1_22844, CCACVL1_22853, CCACVL1_21582, CCACVL1_19947, CCACVL1_15295, CCACVL1_14811, CCACVL1_09328, CCACVL1_08918, CCACVL1_07820, CCACVL1_07734, CCACVL1_05996, CCACVL1_03971, CCACVL1_01737, CCACVL1_00545 -> Sugar transporter, conserved site, and Major facilitator, sugar transporter-like
CCACVL1_29269, CCACVL1_26317, CCACVL1_22844, CCACVL1_21582, CCACVL1_09328, CCACVL1_05996, CCACVL1_03971 -> Mixed, incl. Sugar transport protein STP/MST-like, plant, and Sugar transporter ERD6/Tret1-like
CCACVL1_23085, CCACVL1_22853, CCACVL1_15295, CCACVL1_08918, CCACVL1_07820, CCACVL1_07734, CCACVL1_01737, CCACVL1_00545 -> Mixed, incl. Glucose transmembrane transporter activity, and Sugar transporter ERD6/Tret1-like
CCACVL1_29746, CCACVL1_09585, CCACVL1_08315, CCACVL1_07924, CCACVL1_04077 -> Mixed, incl. E+ motif, and Response to insect
CCACVL1_29851, CCACVL1_27267, CCACVL1_26619, CCACVL1_24302, CCACVL1_22252, CCACVL1_20957, CCACVL1_20330, CCACVL1_19421, CCACVL1_18705, CCACVL1_18123, CCACVL1_18122, CCACVL1_17899, CCACVL1_17713, CCACVL1_17712, CCACVL1_17714, CCACVL1_17246, CCACVL1_17247, CCACVL1_17240, CCACVL1_17241, CCACVL1_17250, CCACVL1_17251, CCACVL1_17070, CCACVL1_15887, CCACVL1_15750, CCACVL1_13307, CCACVL1_11795, CCACVL1_11333, CCACVL1_11283, CCACVL1_11288, CCACVL1_11282, CCACVL1_11250, CCACVL1_09817, CCACVL1_09384, CCACVL1_09125, CCACVL1_08592, CCACVL1_06522, CCACVL1_05969, CCACVL1_05846, CCACVL1_05849, CCACVL1_04899, CCACVL1_04757, CCACVL1_03249, CCACVL1_02570, CCACVL1_02569, CCACVL1_00314 -> Protein targeting to mitochondrion, and Alliinase, C-terminal
CCACVL1_29851, CCACVL1_27267, CCACVL1_26619, CCACVL1_24302, CCACVL1_20957, CCACVL1_20330, CCACVL1_19421, CCACVL1_18705, CCACVL1_18123, CCACVL1_18122, CCACVL1_17899, CCACVL1_17713, CCACVL1_17712, CCACVL1_17714, CCACVL1_17246, CCACVL1_17247, CCACVL1_17240, CCACVL1_17241, CCACVL1_17250, CCACVL1_17251, CCACVL1_17070, CCACVL1_15750, CCACVL1_13307, CCACVL1_11795, CCACVL1_11333, CCACVL1_11283, CCACVL1_11288, CCACVL1_11282, CCACVL1_11250, CCACVL1_09817, CCACVL1_08592, CCACVL1_06522, CCACVL1_05969, CCACVL1_05846, CCACVL1_05849, CCACVL1_04899, CCACVL1_04757, CCACVL1_03249, CCACVL1_02570, CCACVL1_02569 -> Protein targeting to mitochondrion, and Alliinase, C-terminal
CCACVL1_27267, CCACVL1_26619, CCACVL1_24302, CCACVL1_20957, CCACVL1_20330, CCACVL1_19421, CCACVL1_18705, CCACVL1_18123, CCACVL1_18122, CCACVL1_17899, CCACVL1_17713, CCACVL1_17712, CCACVL1_17714, CCACVL1_17246, CCACVL1_17247, CCACVL1_17240, CCACVL1_17241, CCACVL1_17250, CCACVL1_17251, CCACVL1_17070, CCACVL1_15750, CCACVL1_13307, CCACVL1_11795, CCACVL1_11333, CCACVL1_11283, CCACVL1_11288, CCACVL1_11282, CCACVL1_11250, CCACVL1_09817, CCACVL1_08592, CCACVL1_05846, CCACVL1_05849, CCACVL1_04899, CCACVL1_02570, CCACVL1_02569 -> Protein targeting to mitochondrion, and Alliinase, C-terminal
CCACVL1_27267, CCACVL1_26619, CCACVL1_24302, CCACVL1_20957, CCACVL1_19421, CCACVL1_18705, CCACVL1_18123, CCACVL1_17713, CCACVL1_17712, CCACVL1_17714, CCACVL1_17246, CCACVL1_17247, CCACVL1_17250, CCACVL1_17251, CCACVL1_11795, CCACVL1_11333, CCACVL1_11288, CCACVL1_11250, CCACVL1_05849, CCACVL1_02570, CCACVL1_02569 -> TIM23 mitochondrial import inner membrane translocase complex, and Alliinase, C-terminal
CCACVL1_27267, CCACVL1_26619, CCACVL1_24302, CCACVL1_20957, CCACVL1_19421, CCACVL1_18705, CCACVL1_18123, CCACVL1_17714, CCACVL1_17246, CCACVL1_17251, CCACVL1_11333, CCACVL1_11288, CCACVL1_11250, CCACVL1_05849, CCACVL1_02570, CCACVL1_02569 -> TIM23 mitochondrial import inner membrane translocase complex, and Alliinase, C-terminal
CCACVL1_27267, CCACVL1_24302, CCACVL1_20957, CCACVL1_19421, CCACVL1_18705, CCACVL1_18123, CCACVL1_17246, CCACVL1_11288, CCACVL1_11250, CCACVL1_05849, CCACVL1_02570 -> TIM23 mitochondrial import inner membrane translocase complex, and Protodermal factor 1
CCACVL1_24302, CCACVL1_20957, CCACVL1_19421, CCACVL1_18705, CCACVL1_11250 -> TIM23 mitochondrial import inner membrane translocase complex
CCACVL1_26619, CCACVL1_17714, CCACVL1_17251, CCACVL1_11333, CCACVL1_02569 -> Mixed, incl. Tim44-like domain, and Chaperone DnaK
CCACVL1_20330, CCACVL1_17899, CCACVL1_17070, CCACVL1_15750, CCACVL1_13307, CCACVL1_11283, CCACVL1_11282, CCACVL1_09817, CCACVL1_08592, CCACVL1_04899 -> Tim10-like, and Mitochondrial import inner membrane translocase subunit TIM22
CCACVL1_20330, CCACVL1_15750, CCACVL1_13307, CCACVL1_09817, CCACVL1_08592 -> Tim10-like, and Mitochondrion targeting sequence binding
CCACVL1_30667, CCACVL1_26518, CCACVL1_24694, CCACVL1_22644, CCACVL1_22259, CCACVL1_21733, CCACVL1_21591, CCACVL1_19924, CCACVL1_19527, CCACVL1_18920, CCACVL1_18919, CCACVL1_17093, CCACVL1_15191, CCACVL1_14863, CCACVL1_13847, CCACVL1_13028, CCACVL1_07527, CCACVL1_07280, CCACVL1_07130, CCACVL1_06404, CCACVL1_03174, CCACVL1_02074, CCACVL1_00070 -> Mixed, incl. Eukaryotic porin, and Outer mitochondrial membrane protein complex
CCACVL1_30667, CCACVL1_26518, CCACVL1_22644, CCACVL1_22259, CCACVL1_21733, CCACVL1_21591, CCACVL1_19924, CCACVL1_19527, CCACVL1_17093, CCACVL1_15191, CCACVL1_14863, CCACVL1_13847, CCACVL1_13028, CCACVL1_07527, CCACVL1_07280, CCACVL1_07130, CCACVL1_02074, CCACVL1_00070 -> Mixed, incl. Eukaryotic porin, and SAM complex
CCACVL1_30667, CCACVL1_21733, CCACVL1_21591, CCACVL1_19527, CCACVL1_17093, CCACVL1_15191, CCACVL1_14863, CCACVL1_13028, CCACVL1_07527, CCACVL1_07280, CCACVL1_02074, CCACVL1_00070 -> Eukaryotic porin, and SAM complex
CCACVL1_30667, CCACVL1_21591, CCACVL1_15191, CCACVL1_13028, CCACVL1_07527 -> Outer mitochondrial membrane protein complex
CCACVL1_26518, CCACVL1_22644, CCACVL1_22259, CCACVL1_19924, CCACVL1_13847 -> ADP/ATP carrier protein, eukaryotic type, and Porin, eukaryotic type
CCACVL1_22058, CCACVL1_15406, CCACVL1_13805, CCACVL1_12744, CCACVL1_10401, CCACVL1_08905 -> Mixed, incl. Met-10+ like-protein, and Wybutosine metabolic process
CCACVL1_30947, CCACVL1_30437, CCACVL1_28866, CCACVL1_27137, CCACVL1_26790, CCACVL1_25128, CCACVL1_24879, CCACVL1_24770, CCACVL1_24356, CCACVL1_24229, CCACVL1_21873, CCACVL1_20353, CCACVL1_15939, CCACVL1_15760, CCACVL1_13453, CCACVL1_13384, CCACVL1_13228, CCACVL1_12363, CCACVL1_11158, CCACVL1_10472, CCACVL1_06730, CCACVL1_06573, CCACVL1_05772, CCACVL1_05644, CCACVL1_05224, CCACVL1_05225, CCACVL1_04398, CCACVL1_03479, CCACVL1_03360 -> Mixed, incl. Membrane insertase YidC/ALB3/OXA1/COX18, and Mitochondrial proton-transporting ATP synthase complex assembly
CCACVL1_30947, CCACVL1_30437, CCACVL1_27137, CCACVL1_26790, CCACVL1_24356, CCACVL1_24229, CCACVL1_21873, CCACVL1_20353, CCACVL1_15939, CCACVL1_13453, CCACVL1_13384, CCACVL1_13228, CCACVL1_12363, CCACVL1_11158, CCACVL1_10472, CCACVL1_05224, CCACVL1_05225, CCACVL1_04398, CCACVL1_03479, CCACVL1_03360 -> Mixed, incl. 60Kd inner membrane protein, and Copper chaperone activity
CCACVL1_30947, CCACVL1_30437, CCACVL1_27137, CCACVL1_26790, CCACVL1_15939, CCACVL1_13384, CCACVL1_12363, CCACVL1_11158, CCACVL1_10472, CCACVL1_04398, CCACVL1_03360 -> Mixed, incl. Copper chaperone activity, and Heme biosynthesis
CCACVL1_30947, CCACVL1_27137, CCACVL1_11158, CCACVL1_04398, CCACVL1_03360 -> Mixed, incl. Mitochondrial respiratory chain complex IV, and Positive regulation of transporter activity
CCACVL1_24229, CCACVL1_21873, CCACVL1_20353, CCACVL1_13453, CCACVL1_13228 -> 60Kd inner membrane protein
CCACVL1_28866, CCACVL1_24879, CCACVL1_24770, CCACVL1_15760, CCACVL1_05644 -> Mitochondrial proton-transporting ATP synthase complex assembly
CCACVL1_30073, CCACVL1_29745, CCACVL1_29748, CCACVL1_29618, CCACVL1_29506, CCACVL1_28198, CCACVL1_25531, CCACVL1_23964, CCACVL1_21944, CCACVL1_21894, CCACVL1_21384, CCACVL1_20812, CCACVL1_20821, CCACVL1_20813, CCACVL1_20758, CCACVL1_20770, CCACVL1_18996, CCACVL1_18034, CCACVL1_17347, CCACVL1_15107, CCACVL1_14773, CCACVL1_14771, CCACVL1_14772, CCACVL1_14312, CCACVL1_14303, CCACVL1_13344, CCACVL1_13247, CCACVL1_13250, CCACVL1_13249, CCACVL1_13146, CCACVL1_13005, CCACVL1_12604, CCACVL1_12614, CCACVL1_11958, CCACVL1_11957, CCACVL1_11840, CCACVL1_09908, CCACVL1_09910, CCACVL1_08579, CCACVL1_08577, CCACVL1_08578, CCACVL1_08042, CCACVL1_07449, CCACVL1_07395, CCACVL1_07393, CCACVL1_06980, CCACVL1_05219, CCACVL1_04508, CCACVL1_04122, CCACVL1_03998, CCACVL1_02859, CCACVL1_02857, CCACVL1_02860, CCACVL1_02175, CCACVL1_01556, CCACVL1_01513, CCACVL1_01473, CCACVL1_01164, CCACVL1_01165 -> Alpha/beta hydrolase fold-3, and Flavin monooxygenase-like
CCACVL1_30073, CCACVL1_29745, CCACVL1_29748, CCACVL1_29618, CCACVL1_29506, CCACVL1_28198, CCACVL1_23964, CCACVL1_21944, CCACVL1_21894, CCACVL1_21384, CCACVL1_20812, CCACVL1_20821, CCACVL1_20813, CCACVL1_20758, CCACVL1_20770, CCACVL1_18996, CCACVL1_18034, CCACVL1_15107, CCACVL1_14773, CCACVL1_14771, CCACVL1_14772, CCACVL1_14312, CCACVL1_14303, CCACVL1_13344, CCACVL1_13247, CCACVL1_13250, CCACVL1_13249, CCACVL1_13146, CCACVL1_13005, CCACVL1_12614, CCACVL1_11840, CCACVL1_09908, CCACVL1_09910, CCACVL1_08579, CCACVL1_08577, CCACVL1_08578, CCACVL1_08042, CCACVL1_07449, CCACVL1_07395, CCACVL1_07393, CCACVL1_06980, CCACVL1_05219, CCACVL1_04508, CCACVL1_04122, CCACVL1_03998, CCACVL1_02859, CCACVL1_02857, CCACVL1_02860, CCACVL1_02175, CCACVL1_01556, CCACVL1_01513, CCACVL1_01473, CCACVL1_01164, CCACVL1_01165 -> Alpha/beta hydrolase fold-3, and Flavin monooxygenase-like
CCACVL1_29745, CCACVL1_29748, CCACVL1_29618, CCACVL1_29506, CCACVL1_28198, CCACVL1_21384, CCACVL1_20770, CCACVL1_14773, CCACVL1_14771, CCACVL1_14772, CCACVL1_14312, CCACVL1_13247, CCACVL1_13250, CCACVL1_13249, CCACVL1_13005, CCACVL1_12614, CCACVL1_09910, CCACVL1_08579, CCACVL1_08578, CCACVL1_07449, CCACVL1_07393, CCACVL1_04508, CCACVL1_04122, CCACVL1_02859, CCACVL1_02857, CCACVL1_02860, CCACVL1_02175, CCACVL1_01556, CCACVL1_01473, CCACVL1_01164 -> Flavin monooxygenase FMO, and Alpha/beta hydrolase fold-3
